# Ascorbate and aldarate metabolism - Capnocytophaga endodontalis
KEGG pathway capn00053
Organism: Capnocytophaga endodontalis (Prokaryotes > Bacteria > Bacteroidota > Capnocytophaga)
Projected from a reference pathway through KEGG orthologs, so not all of it need apply to this organism.
Only part of this genome's gene assignments is listed here.
Class: Metabolism > Carbohydrate metabolism

## Reactions
  UDP-glucose => UDP-glucuronate. UDP-glucose + H2O + 2 NAD+ <=> UDP-glucuronate + 2 NADH + 2 H+ (R00286, EC 1.1.1.22). Catalysed by UDPglucose 6-dehydrogenase: CBG49_03850.
